Tetrahydrobiopterin biosynthesis in Mucor lusitanicus CBS 277.49

Class: Cofactor biosynthesis. Proteins placed by automatic annotation (unreviewed entries).

Other members. Genes: MUCCIDRAFT_159861 (A0A162QW73)
